A KEGG organism pathway
Organism: Vibrio alginolyticus (Prokaryotes > Bacteria > other Gammaproteobacteria > Vibrio)
The steps and any description are KEGG's general ones. This genome's genes are matched to them by orthology.

Reaction sequence 1:
1. 5-Phospho-alpha-D-ribose 1-diphosphate + L-Glutamine => 5-Phosphoribosylamine. 5-Phosphoribosylamine + Diphosphate + L-Glutamate <=> L-Glutamine + 5-Phospho-alpha-D-ribose 1-diphosphate + H2O (R01072, EC 2.4.2.14). Catalysed by amidophosphoribosyltransferase: N646_1288.
2. 5-Phosphoribosylamine => 5'-Phosphoribosylglycinamide. ATP + 5-Phosphoribosylamine + Glycine <=> ADP + Orthophosphate + 5'-Phosphoribosylglycinamide (R04144, EC 6.3.4.13). Catalysed by phosphoribosylamine---glycine ligase: N646_1985.
3. 5'-Phosphoribosylglycinamide => 5'-Phosphoribosyl-N-formylglycinamide. 10-Formyltetrahydrofolate + 5'-Phosphoribosylglycinamide <=> Tetrahydrofolate + 5'-Phosphoribosyl-N-formylglycinamide (R04325, EC 2.1.2.2). Catalysed by phosphoribosylglycinamide formyltransferase 1: N646_1391. Alternatively: Formate + ATP + 5'-Phosphoribosylglycinamide <=> ADP + Orthophosphate + 5'-Phosphoribosyl-N-formylglycinamide (R06974, EC 6.3.1.21). Catalysed by phosphoribosylglycinamide formyltransferase 2: N646_0334.
4. 5'-Phosphoribosyl-N-formylglycinamide => 2-(Formamido)-N1-(5'-phosphoribosyl)acetamidine. ATP + 5'-Phosphoribosyl-N-formylglycinamide + L-Glutamine + H2O <=> ADP + Orthophosphate + 2-(Formamido)-N1-(5'-phosphoribosyl)acetamidine + L-Glutamate (R04463, EC 6.3.5.3). Catalysed by phosphoribosylformylglycinamidine synthase: N646_2817.
5. 2-(Formamido)-N1-(5'-phosphoribosyl)acetamidine => Aminoimidazole ribotide. ATP + 2-(Formamido)-N1-(5'-phosphoribosyl)acetamidine <=> ADP + Orthophosphate + Aminoimidazole ribotide (R04208, EC 6.3.3.1). Catalysed by phosphoribosylformylglycinamidine cyclo-ligase: N646_1390.
6. Aminoimidazole ribotide => 5-Carboxyamino-1-(5-phospho-D-ribosyl)imidazole. ATP + Aminoimidazole ribotide + HCO3- <=> ADP + Orthophosphate + 5-Carboxyamino-1-(5-phospho-D-ribosyl)imidazole (R07404, EC 6.3.4.18). Catalysed by 5-(carboxyamino)imidazole ribonucleotide synthase: N646_2135.
7. 5-Carboxyamino-1-(5-phospho-D-ribosyl)imidazole <=> 1-(5-Phospho-D-ribosyl)-5-amino-4-imidazolecarboxylate (R07405, EC 5.4.99.18). Catalysed by 5-(carboxyamino)imidazole ribonucleotide mutase: N646_2134.
8. 1-(5-Phospho-D-ribosyl)-5-amino-4-imidazolecarboxylate <=> 1-(5'-Phosphoribosyl)-5-amino-4-(N-succinocarboxamide)-imidazole. ATP + 1-(5-Phospho-D-ribosyl)-5-amino-4-imidazolecarboxylate + L-Aspartate <=> ADP + Orthophosphate + 1-(5'-Phosphoribosyl)-5-amino-4-(N-succinocarboxamide)-imidazole (R04591, EC 6.3.2.6). Catalysed by phosphoribosylaminoimidazole-succinocarboxamide synthase: N646_0300.
9. 1-(5'-Phosphoribosyl)-5-amino-4-(N-succinocarboxamide)-imidazole <=> 1-(5'-Phosphoribosyl)-5-amino-4-imidazolecarboxamide. 1-(5'-Phosphoribosyl)-5-amino-4-(N-succinocarboxamide)-imidazole <=> Fumarate + 1-(5'-Phosphoribosyl)-5-amino-4-imidazolecarboxamide (R04559, EC 4.3.2.2). Catalysed by adenylosuccinate lyase: N646_0178.
10. 1-(5'-Phosphoribosyl)-5-amino-4-imidazolecarboxamide => 1-(5'-Phosphoribosyl)-5-formamido-4-imidazolecarboxamide. 10-Formyltetrahydrofolate + 1-(5'-Phosphoribosyl)-5-amino-4-imidazolecarboxamide <=> Tetrahydrofolate + 1-(5'-Phosphoribosyl)-5-formamido-4-imidazolecarboxamide (R04560, EC 2.1.2.3). Catalysed by phosphoribosylaminoimidazolecarboxamide formyltransferase / IMP cyclohydrolase: N646_1984.
11. 1-(5'-Phosphoribosyl)-5-formamido-4-imidazolecarboxamide <=> IMP. IMP + H2O <=> 1-(5'-Phosphoribosyl)-5-formamido-4-imidazolecarboxamide (R01127, EC 3.5.4.10). Catalysed by phosphoribosylaminoimidazolecarboxamide formyltransferase / IMP cyclohydrolase: N646_1984.

Reaction sequence 2:
1. IMP => Xanthosine 5'-phosphate. IMP + NAD+ + H2O <=> Xanthosine 5'-phosphate + NADH + H+ (R01130, EC 1.1.1.205). Catalysed by IMP dehydrogenase: N646_2772.
2. Xanthosine 5'-phosphate => GMP. ATP + Xanthosine 5'-phosphate + Ammonia <=> AMP + Diphosphate + GMP (R01230, EC 6.3.5.2). Catalysed by GMP synthase (glutamine-hydrolysing): N646_2773. Alternatively: ATP + Xanthosine 5'-phosphate + L-Glutamine + H2O <=> AMP + Diphosphate + GMP + L-Glutamate (R01231, EC 6.3.5.2). Catalysed by GMP synthase (glutamine-hydrolysing): N646_2773.
3. GMP <=> GDP. ATP + GMP <=> ADP + GDP (R00332, EC 2.7.4.8). Catalysed by guanylate kinase: N646_2352.
4. GDP <=> GTP. ATP + GDP <=> ADP + GTP (R00330, EC 2.7.4.6). Catalysed by nucleoside-diphosphate kinase: N646_2762.

Reaction sequence 3:
1. IMP => N6-(1,2-Dicarboxyethyl)-AMP. GTP + IMP + L-Aspartate <=> GDP + Orthophosphate + N6-(1,2-Dicarboxyethyl)-AMP (R01135, EC 6.3.4.4). Catalysed by adenylosuccinate synthase: N646_1901, N646_3791.
2. N6-(1,2-Dicarboxyethyl)-AMP => AMP. N6-(1,2-Dicarboxyethyl)-AMP <=> Fumarate + AMP (R01083, EC 4.3.2.2). Catalysed by adenylosuccinate lyase: N646_0178.
3. AMP <=> ADP. ATP + AMP <=> 2 ADP (R00127, EC 2.7.4.3). Catalysed by adenylate kinase: N646_2974.
4. ADP <=> ATP. ATP + NDP <=> ADP + Nucleoside triphosphate (R00331, EC 2.7.4.6). Catalysed by nucleoside-diphosphate kinase: N646_2762.

Reaction sequence 4:
1. ADP => dADP. dADP + Thioredoxin disulfide + H2O <=> Thioredoxin + ADP (R02017, EC 1.17.4.1). Catalysed by ribonucleoside-diphosphate reductase alpha chain: N646_1016; ribonucleoside-diphosphate reductase beta chain: N646_1017.
2. dADP <=> dATP. ATP + dADP <=> ADP + dATP (R01137, EC 2.7.4.6). Catalysed by nucleoside-diphosphate kinase: N646_2762.
3. New starting compound: GDP => dGDP. dGDP + Thioredoxin disulfide + H2O <=> GDP + Thioredoxin (R02019, EC 1.17.4.1). Catalysed by ribonucleoside-diphosphate reductase alpha chain: N646_1016; ribonucleoside-diphosphate reductase beta chain: N646_1017.
4. dGDP <=> dGTP. ATP + dGDP <=> ADP + dGTP (R01857, EC 2.7.4.6). Catalysed by nucleoside-diphosphate kinase: N646_2762.
5. New starting compound: CDP => dCDP. dCDP + Thioredoxin disulfide + H2O <=> Thioredoxin + CDP (R02024, EC 1.17.4.1). Catalysed by ribonucleoside-diphosphate reductase alpha chain: N646_1016; ribonucleoside-diphosphate reductase beta chain: N646_1017.
6. dCDP => dCTP. ATP + dCDP <=> ADP + dCTP (R02326, EC 2.7.4.6). Catalysed by nucleoside-diphosphate kinase: N646_2762.
7. New starting compound: UDP => dUDP. dUDP + Thioredoxin disulfide + H2O <=> Thioredoxin + UDP (R02018, EC 1.17.4.1). Catalysed by ribonucleoside-diphosphate reductase alpha chain: N646_1016; ribonucleoside-diphosphate reductase beta chain: N646_1017.
8. dUDP => dUTP. ATP + dUDP <=> ADP + dUTP (R02331, EC 2.7.4.6). Catalysed by nucleoside-diphosphate kinase: N646_2762.

Reaction sequence 5 (genes listed for only part of it):
1. AMP => IMP. Reaction R00181. No gene is listed for this step.
2. IMP => Inosine. IMP + H2O <=> Inosine + Orthophosphate (R01126, EC 3.1.3.5). Catalysed by 5'-nucleotidase: N646_4247; 5'/3'-nucleotidase: N646_1650; 5'-nucleotidase / UDP-sugar diphosphatase: N646_0246, N646_2900.
3. From the substrate of step 1: AMP => Adenosine. AMP + H2O <=> Adenosine + Orthophosphate (R00183, EC 3.1.3.5). Catalysed by 5'-nucleotidase: N646_4247; 5'/3'-nucleotidase: N646_1650; 5'-nucleotidase / UDP-sugar diphosphatase: N646_0246, N646_2900.
4. Adenosine => Inosine. Adenosine + H2O <=> Inosine + Ammonia (R01560, EC 3.5.4.4). Catalysed by adenosine deaminase: N646_2303; purine-nucleoside/S-methyl-5'-thioadenosine phosphorylase / adenosine deaminase: N646_2714.
5. Inosine <=> Hypoxanthine. Inosine + Orthophosphate <=> Hypoxanthine + alpha-D-Ribose 1-phosphate (R01863, EC 2.4.2.1). Catalysed by purine-nucleoside phosphorylase: N646_2247; purine-nucleoside phosphorylase: N646_1527, N646_3193; purine-nucleoside/S-methyl-5'-thioadenosine phosphorylase / adenosine deaminase: N646_2714; purine/pyrimidine-nucleoside phosphorylase: N646_3512.
6. Hypoxanthine => Xanthine. Reaction R01768 or R01769. No gene is listed for this step.
7. Xanthine => Urate. Reaction R02103 or R02107. No gene is listed for this step.

Reaction sequence 6 (genes listed for only part of it):
1. GMP => Guanosine. GMP + H2O <=> Guanosine + Orthophosphate (R01227, EC 3.1.3.5). Catalysed by 5'-nucleotidase: N646_4247; 5'/3'-nucleotidase: N646_1650; 5'-nucleotidase / UDP-sugar diphosphatase: N646_0246, N646_2900.
2. Guanosine <=> Guanine. Guanosine + Orthophosphate <=> Guanine + alpha-D-Ribose 1-phosphate (R02147, EC 2.4.2.1). Catalysed by purine-nucleoside phosphorylase: N646_2247; purine-nucleoside phosphorylase: N646_1527, N646_3193; purine-nucleoside/S-methyl-5'-thioadenosine phosphorylase / adenosine deaminase: N646_2714; purine/pyrimidine-nucleoside phosphorylase: N646_3512.
3. Guanine => Xanthine. Reaction R01676. No gene is listed for this step.
4. Xanthine => Urate. Reaction R02103 or R02107. No gene is listed for this step.

Further reactions:
  D-Ribose 5-phosphate => 5-Phospho-alpha-D-ribose 1-diphosphate. ATP + D-Ribose 5-phosphate <=> AMP + 5-Phospho-alpha-D-ribose 1-diphosphate (R01049, EC 2.7.6.1). Catalysed by ribose-phosphate pyrophosphokinase: N646_2891.
  1-(5'-Phosphoribosyl)-5-amino-4-imidazolecarboxamide <=> 5-Amino-4-imidazolecarboxyamide. 1-(5'-Phosphoribosyl)-5-amino-4-imidazolecarboxamide + Diphosphate <=> 5-Amino-4-imidazolecarboxyamide + 5-Phospho-alpha-D-ribose 1-diphosphate (R04378, EC 2.4.2.7). Catalysed by adenine phosphoribosyltransferase: N646_1283.
  AMP => Adenine. AMP + H2O <=> Adenine + D-Ribose 5-phosphate (R00182, EC 3.2.2.4). Catalysed by pyrimidine/purine-5'-nucleotide nucleosidase: N646_2852.
  Adenine => Hypoxanthine. Adenine + H2O <=> Hypoxanthine + Ammonia (R01244, EC 3.5.4.2). Catalysed by adenine deaminase: N646_3840.
  Hypoxanthine => IMP. IMP + Diphosphate <=> Hypoxanthine + 5-Phospho-alpha-D-ribose 1-diphosphate (R01132, EC 2.4.2.8). Catalysed by hypoxanthine phosphoribosyltransferase: N646_1608.
  Adenine <=> Deoxyadenosine. Deoxyadenosine + Orthophosphate <=> Adenine + 2-Deoxy-D-ribose 1-phosphate (R02557, EC 2.4.2.1). Catalysed by purine-nucleoside phosphorylase: N646_2247; purine-nucleoside phosphorylase: N646_1527, N646_3193.
  dAMP <=> dADP. ATP + dAMP <=> ADP + dADP (R01547, EC 2.7.4.3). Catalysed by adenylate kinase: N646_2974.
  dAMP <=> Deoxyadenosine. dAMP + H2O <=> Deoxyadenosine + Orthophosphate (R02088, EC 3.1.3.5, 3.1.3.89). Catalysed by 5'-nucleotidase: N646_4247; 5'/3'-nucleotidase: N646_1650; 5'-deoxynucleotidase: N646_3076; 5'-nucleotidase / UDP-sugar diphosphatase: N646_0246, N646_2900.
  Deoxyadenosine => Deoxyinosine. Deoxyadenosine + H2O <=> Deoxyinosine + Ammonia (R02556, EC 3.5.4.4). Catalysed by adenosine deaminase: N646_2303.
  Deoxyinosine <=> Hypoxanthine. Deoxyinosine + Orthophosphate <=> Hypoxanthine + 2-Deoxy-D-ribose 1-phosphate (R02748, EC 2.4.2.1). Catalysed by purine-nucleoside phosphorylase: N646_2247; purine-nucleoside phosphorylase: N646_1527, N646_3193.
  AMP <=> Adenine. AMP + Diphosphate <=> Adenine + 5-Phospho-alpha-D-ribose 1-diphosphate (R00190, EC 2.4.2.7). Catalysed by adenine phosphoribosyltransferase: N646_1283.
  Inosine <=> IMP. ATP + Inosine <=> ADP + IMP (R01131, EC 2.7.1.73). Catalysed by inosine kinase: N646_0182, N646_4228.
  Adenosine <=> Adenine. Adenosine + Orthophosphate <=> Adenine + alpha-D-Ribose 1-phosphate (R01561, EC 2.4.2.1). Catalysed by purine-nucleoside phosphorylase: N646_2247; purine-nucleoside phosphorylase: N646_1527, N646_3193; purine-nucleoside/S-methyl-5'-thioadenosine phosphorylase / adenosine deaminase: N646_2714; purine/pyrimidine-nucleoside phosphorylase: N646_3512.
  Xanthine => Xanthosine 5'-phosphate. Xanthosine 5'-phosphate + Diphosphate <=> Xanthine + 5-Phospho-alpha-D-ribose 1-diphosphate (R02142, EC 2.4.2.22, 2.4.2.8). Catalysed by hypoxanthine phosphoribosyltransferase: N646_1608; xanthine phosphoribosyltransferase: N646_2826.
  Xanthosine 5'-phosphate => Xanthosine. Xanthosine 5'-phosphate + H2O <=> Xanthosine + Orthophosphate (R02719, EC 3.1.3.5). Catalysed by 5'-nucleotidase: N646_4247; 5'/3'-nucleotidase: N646_1650; 5'-nucleotidase / UDP-sugar diphosphatase: N646_0246, N646_2900.
  Xanthosine <=> Xanthine. Xanthosine + Orthophosphate <=> Xanthine + alpha-D-Ribose 1-phosphate (R02297, EC 2.4.2.1). Catalysed by purine-nucleoside phosphorylase: N646_2247; purine-nucleoside phosphorylase: N646_1527, N646_3193; purine/pyrimidine-nucleoside phosphorylase: N646_3512.
  P1,P4-Bis(5'-adenosyl)tetraphosphate => ADP. P1,P4-Bis(5'-adenosyl)tetraphosphate + H2O <=> 2 ADP (R00125, EC 3.6.1.41). Catalysed by bis(5'-nucleosyl)-tetraphosphatase (symmetrical): N646_2523.
  ATP => AMP. ATP + H2O <=> AMP + Diphosphate (R00087, EC 3.6.1.9). Catalysed by nucleoside triphosphate diphosphatase: N646_1657.
  ATP => 3',5'-Cyclic AMP. ATP <=> 3',5'-Cyclic AMP + Diphosphate (R00089, EC 4.6.1.1). Catalysed by adenylate cyclase, class 1: N646_2083.
  3',5'-Cyclic AMP => AMP. 3',5'-Cyclic AMP + H2O <=> AMP (R00191, EC 3.1.4.53). Catalysed by 3',5'-cyclic-AMP phosphodiesterase: N646_2587.
  ATP => dATP. ATP + Formate <=> dATP + CO2 + H2O (R11634, EC 1.1.98.6). Catalysed by ribonucleoside-triphosphate reductase (formate): N646_4327.
  GMP => IMP. IMP + Ammonia + NADP+ <=> GMP + NADPH + H+ (R01134, EC 1.7.1.7). Catalysed by GMP reductase: N646_3954.
  GMP <=> Guanosine. ATP + Guanosine <=> ADP + GMP (R01228, EC 2.7.1.73). Catalysed by inosine kinase: N646_0182, N646_4228.
  Guanine => GMP. GMP + Diphosphate <=> Guanine + 5-Phospho-alpha-D-ribose 1-diphosphate (R01229, EC 2.4.2.22, 2.4.2.8). Catalysed by hypoxanthine phosphoribosyltransferase: N646_1608; xanthine phosphoribosyltransferase: N646_2826.
  dGTP => dGMP. dGTP + H2O <=> dGMP + Diphosphate (R01855, EC 3.6.1.-). Catalysed by XTP/dITP diphosphohydrolase: N646_1711.
  dGMP <=> Deoxyguanosine. dGMP + H2O <=> Deoxyguanosine + Orthophosphate (R01968, EC 3.1.3.5, 3.1.3.89). Catalysed by 5'-nucleotidase: N646_4247; 5'/3'-nucleotidase: N646_1650; 5'-deoxynucleotidase: N646_3076; 5'-nucleotidase / UDP-sugar diphosphatase: N646_0246, N646_2900.
  dGMP <=> dGDP. ATP + dGMP <=> ADP + dGDP (R02090, EC 2.7.4.8). Catalysed by guanylate kinase: N646_2352.
  N6-Succino-2-amino-2'-deoxyadenylate => dZMP. N6-Succino-2-amino-2'-deoxyadenylate <=> dZMP + Fumarate (R12851, EC 4.3.2.2). Catalysed by adenylosuccinate lyase: N646_0178.
  dZMP => dZDP. dZMP + ATP <=> dZDP + ADP (R12852, EC 2.7.4.8). Catalysed by guanylate kinase: N646_2352.
  dZDP => dZTP. dZDP + ATP <=> dZTP + ADP (R12853, EC 2.7.4.6). Catalysed by nucleoside-diphosphate kinase: N646_2762.
  Deoxyguanosine <=> Guanine. Deoxyguanosine + Orthophosphate <=> Guanine + 2-Deoxy-D-ribose 1-phosphate (R01969, EC 2.4.2.1). Catalysed by purine-nucleoside phosphorylase: N646_2247; purine-nucleoside phosphorylase: N646_1527, N646_3193.
  dGTP => Deoxyguanosine. dGTP + H2O <=> Deoxyguanosine + Triphosphate (R01856, EC 3.1.5.1). Catalysed by dGTPase: N646_3075.
  GTP => GMP. GTP + H2O <=> GMP + Diphosphate (R00426, EC 3.6.1.9). Catalysed by nucleoside triphosphate diphosphatase: N646_1657.
  GTP => Guanosine 3'-diphosphate 5'-triphosphate. ATP + GTP <=> AMP + Guanosine 3'-diphosphate 5'-triphosphate (R00429, EC 2.7.6.5). Catalysed by GTP pyrophosphokinase: N646_1658; GTP diphosphokinase / guanosine-3',5'-bis(diphosphate) 3'-diphosphatase: N646_2349.
  Guanosine 3'-diphosphate 5'-triphosphate <=> Guanosine 3',5'-bis(diphosphate). Guanosine 3'-diphosphate 5'-triphosphate + H2O <=> Guanosine 3',5'-bis(diphosphate) + Orthophosphate (R03409, EC 3.6.1.11, 3.6.1.40). Catalysed by exopolyphosphatase / guanosine-5'-triphosphate,3'-diphosphate pyrophosphatase: N646_2098, N646_2728.
  Guanosine 3',5'-bis(diphosphate) <=> GDP. Guanosine 3',5'-bis(diphosphate) + H2O <=> GDP + Diphosphate (R00336, EC 3.1.7.2). Catalysed by GTP diphosphokinase / guanosine-3',5'-bis(diphosphate) 3'-diphosphatase: N646_2349.
  GTP => 3',5'-Cyclic GMP. GTP <=> 3',5'-Cyclic GMP + Diphosphate (R00434, EC 4.6.1.1). Catalysed by adenylate cyclase, class 1: N646_2083.
  GTP => dGTP. GTP + Formate <=> dGTP + CO2 + H2O (R11633, EC 1.1.98.6). Catalysed by ribonucleoside-triphosphate reductase (formate): N646_4327.
  ITP => IDP. ITP + H2O <=> IDP + Orthophosphate (R00719, EC 3.6.1.73). Catalysed by inosine/xanthosine triphosphatase: N646_2706.
  IDP <=> ITP. ATP + IDP <=> ADP + ITP (R00722, EC 2.7.4.6). Catalysed by nucleoside-diphosphate kinase: N646_2762.
  ITP => IMP. ITP + H2O <=> IMP + Diphosphate (R00720, EC 3.6.1.66). Catalysed by XTP/dITP diphosphohydrolase: N646_1711; nucleoside triphosphate diphosphatase: N646_1657.
  ADP-ribose => D-Ribose 5-phosphate. ADP-ribose + H2O <=> AMP + D-Ribose 5-phosphate (R01054, EC 3.6.1.13, 3.6.1.-). Catalysed by ADP-ribose diphosphatase: N646_2585, N646_3653, N646_4384; ADP compounds hydrolase: N646_2334.
  alpha-D-Ribose 1-phosphate <=> D-Ribose 5-phosphate (R01057, EC 5.4.2.2, 5.4.2.7). Catalysed by phosphoglucomutase: N646_2991; phosphopentomutase: N646_1528.
  XTP => Xanthosine 5'-phosphate. XTP + H2O <=> Xanthosine 5'-phosphate + Diphosphate (R02720, EC 3.6.1.66). Catalysed by XTP/dITP diphosphohydrolase: N646_1711.
  dIDP <=> dITP. ATP + dIDP <=> ADP + dITP (R03530, EC 2.7.4.6). Catalysed by nucleoside-diphosphate kinase: N646_2762.
  dITP => 2'-Deoxyinosine 5'-phosphate. dITP + H2O <=> 2'-Deoxyinosine 5'-phosphate + Diphosphate (R03531, EC 3.6.1.66). Catalysed by XTP/dITP diphosphohydrolase: N646_1711.
  2',3'-Cyclic AMP => 3'-AMP. 2',3'-Cyclic AMP + H2O <=> 3'-AMP (R03537, EC 3.1.4.16). Catalysed by 2',3'-cyclic-nucleotide 2'-phosphodiesterase / 3'-nucleotidase: N646_2481.
  3'-AMP => Adenosine. 3'-AMP + H2O <=> Adenosine + Orthophosphate (R01562, EC 3.1.3.6). Catalysed by 2',3'-cyclic-nucleotide 2'-phosphodiesterase / 3'-nucleotidase: N646_2481; 5'/3'-nucleotidase: N646_1650.
  2',3'-Cyclic GMP => Guanosine 3'-phosphate. 2',3'-Cyclic GMP + H2O <=> Guanosine 3'-phosphate (R05135, EC 3.1.4.16). Catalysed by 2',3'-cyclic-nucleotide 2'-phosphodiesterase / 3'-nucleotidase: N646_2481.
  Guanosine 3'-phosphate => Guanosine. Guanosine 3'-phosphate + H2O <=> Guanosine + Orthophosphate (R02148, EC 3.1.3.6). Catalysed by 2',3'-cyclic-nucleotide 2'-phosphodiesterase / 3'-nucleotidase: N646_2481; 5'/3'-nucleotidase: N646_1650.
  Sulfate => Adenylyl sulfate. ATP + Sulfate <=> Diphosphate + Adenylyl sulfate (R00529, EC 2.7.7.4). Catalysed by sulfate adenylyltransferase subunit 1: N646_2484; sulfate adenylyltransferase subunit 2: N646_2483.
  Adenylyl sulfate => 3'-Phosphoadenylyl sulfate. ATP + Adenylyl sulfate <=> ADP + 3'-Phosphoadenylyl sulfate (R00509, EC 2.7.1.25). Catalysed by adenylylsulfate kinase: N646_2486.

The pathway described above: Purine metabolism - Vibrio alginolyticus
KEGG pathway vag00230
Class: Metabolism > Nucleotide metabolism

Modules complete in this genome:
  De novo purine biosynthesis, PRPP + glutamine => IMP (M00048)
  Adenine ribonucleotide biosynthesis, IMP => ADP,ATP (M00049)
  Guanine ribonucleotide biosynthesis, IMP => GDP,GTP (M00050)
  Deoxyribonucleotide biosynthesis, ADP/GDP/CDP/UDP => dATP/dGTP/dCTP/dUTP (M00053)
  PRPP biosynthesis, ribose-5P => PRPP (M00005)
